# DNA replication - Achromobacter pestifer
KEGG pathway apes03030
Organism: Achromobacter pestifer (Prokaryotes > Bacteria > Betaproteobacteria > Achromobacter)
Genes are placed on KEGG's reference pathway by orthology. The organism may not use every step.
Class: Genetic Information Processing > Replication and repair

[Genes]
- dnaQ (FOC84_08880): DNA polymerase III subunit epsilon [K02342; EC 2.7.7.7]
- FOC84_21710: 3'-5' exonuclease [K02342; EC 2.7.7.7]
- dnaE (FOC84_02515): DNA polymerase III subunit alpha [K02337; EC 2.7.7.7]
- FOC84_20945: DNA polymerase III subunit gamma/tau [K02343; EC 2.7.7.7]
- holB (FOC84_31605): DNA polymerase III subunit delta' [K02341; EC 2.7.7.7]
- FOC84_21840: DNA polymerase III subunit delta [K02340; EC 2.7.7.7]
- FOC84_04745: DNA polymerase III subunit chi [K02339; EC 2.7.7.7]
- FOC84_12805: DNA polymerase III subunit beta [K02338; EC 2.7.7.7]
- FOC84_03350: replicative DNA helicase [K02314; EC 5.6.2.3]
- FOC84_01990: DNA primase [K02316; EC 2.7.7.101]
- FOC84_00090: single-stranded DNA-binding protein [K03111]
- ssb (FOC84_13540): single-stranded DNA-binding protein [K03111]
- rnhA (FOC84_08895): ribonuclease HI [K03469; EC 3.1.26.4]
- rnhB (FOC84_31715): ribonuclease HII [K03470; EC 3.1.26.4]
- polA (FOC84_03535): DNA polymerase I [K02335; EC 2.7.7.7]
- ligA (FOC84_05250): NAD-dependent DNA ligase LigA [K01972; EC 6.5.1.2]
